Organism: Oropetium thomaeum
Source: MapMan bin assignment (PLAZA 5.0)

Genes assigned to this bin (1):
- Ot_Chr3_g22906

MapMan bin: Lipid metabolism > fatty acid biosynthesis > citrate shuttle > ATP-dependent citrate lyase heterodimer > beta chain
Identifier: 5.1.1.2.2
Parent bin: Lipid metabolism > fatty acid biosynthesis > citrate shuttle > ATP-dependent citrate lyase heterodimer
